AMP biosynthesis via salvage pathway in Rhabdobacter roseus

Class: Purine metabolism. Proteins placed by automatic annotation (unreviewed entries).

Sub-pathway: AMP from ADP
Step 1 of 1: adenylate kinase (EC 2.7.4.3). Genes: adk (HNQ92_000238, A0A840TJZ3)
  AMP + ATP = 2 ADP [RHEA:12973]
